7-cyano-7-deazaguanine biosynthesis in Rubinisphaera brasiliensis DSM 5305

Class: Purine metabolism. Proteins placed by automatic annotation (unreviewed entries).

Member: 6-carboxytetrahydropterin synthase (EC 4.1.2.50). Genes: Plabr_2905 (F0SFP4), Plabr_0029 (F0SLH8), Plabr_2668 (F0SRV2)
  7,8-dihydroneopterin 3'-triphosphate + H2O = 6-carboxy-5,6,7,8-tetrahydropterin + triphosphate + acetaldehyde + 2 H(+) [RHEA:27966]
Member: 7-carboxy-7-deazaguanine synthase (EC 4.3.99.3). Genes: queE (Plabr_1271, F0SMR4)
  6-carboxy-5,6,7,8-tetrahydropterin + H(+) = 7-carboxy-7-carbaguanine + NH4(+) [RHEA:27974]
Member: 7-cyano-7-deazaguanine synthase (EC 6.3.4.20). Genes: queC (Plabr_4549, F0SME1)
  7-carboxy-7-carbaguanine + NH4(+) + 2 ATP = 7-cyano-7-carbaguanine + 2 AMP + 2 diphosphate + 2 H(+) [RHEA:27982]
